Guanine degradation in Litorivita pollutaquae

Class: Purine metabolism. Proteins placed by automatic annotation (unreviewed entries).

Sub-pathway: xanthine from guanine
Step 1 of 1: guanine deaminase (EC 3.5.4.3). Genes: guaD (DI396_02160, A0A2V4NQV9)
  guanine + H2O + H(+) = xanthine + NH4(+) [RHEA:14665]
